A KEGG organism pathway
Organism: Paenibacillus tundrae (Prokaryotes > Bacteria > Bacilli > Paenibacillus)
Genes are placed on KEGG's reference pathway by orthology. The organism may not use every step.
Only part of this genome's gene assignments is listed here.

[Reaction sequence 1 (genes listed for only part of it)]
1. L-Arginine => Agmatine. Reaction R00566.
2. Agmatine => Putrescine. Agmatine + H2O <=> Putrescine + Urea (R01157, EC 3.5.3.11). Catalysed by agmatinase: speB (V6W81_00555).
3. New starting compound: S-Adenosyl-L-methionine => S-Adenosylmethioninamine. S-Adenosyl-L-methionine + H+ <=> S-Adenosylmethioninamine + CO2 (R00178, EC 4.1.1.50). Catalysed by S-adenosylmethionine decarboxylase: speD (V6W81_07105).
4. S-Adenosylmethioninamine + Putrescine => Spermidine. Reaction R01920.

[Reaction sequence 2 (genes listed for only part of it)]
1. L-Glutamate => L-Glutamyl 5-phosphate. ATP + L-Glutamate <=> ADP + L-Glutamyl 5-phosphate (R00239, EC 2.7.2.11). Catalysed by glutamate 5-kinase: proB (V6W81_18260).
2. L-Glutamyl 5-phosphate => L-Glutamate 5-semialdehyde. Reaction R03313.
3. L-Glutamate 5-semialdehyde <=> (S)-1-Pyrroline-5-carboxylate. L-Glutamate 5-semialdehyde <=> (S)-1-Pyrroline-5-carboxylate + H2O (R03314). Non-enzymatic.
4. (S)-1-Pyrroline-5-carboxylate <=> L-Proline. L-Proline + NADP+ <=> (S)-1-Pyrroline-5-carboxylate + NADPH + H+ (R01251, EC 1.5.1.2). Catalysed by pyrroline-5-carboxylate reductase: proC (V6W81_18270).

[Further reactions]
(S)-1-Pyrroline-5-carboxylate <=> L-Proline. L-Proline + NAD+ <=> (S)-1-Pyrroline-5-carboxylate + NADH + H+ (R01248, EC 1.5.1.2). Catalysed by pyrroline-5-carboxylate reductase: proC.
L-Arginine => L-Ornithine. L-Arginine + H2O <=> L-Ornithine + Urea (R00551, EC 3.5.3.1). Catalysed by arginase: rocF (V6W81_01550).
4-Guanidinobutanamide => 4-Guanidinobutanoate. 4-Guanidinobutanamide + H2O <=> 4-Guanidinobutanoate + Ammonia (R03180, EC 3.5.1.4). Catalysed by amidase: V6W81_14210.
N1-[(S)-3-amino-3-carboxypropyl]agmatine => N1-(3-Aminopropyl)agmatine. N1-[(S)-3-amino-3-carboxypropyl]agmatine <=> N1-(3-Aminopropyl)agmatine + CO2 (R13284, EC 4.1.1.127). Catalysed by carboxyaminopropylagmatine decarboxylase: nspC (V6W81_17035).
L-1-Pyrroline-3-hydroxy-5-carboxylate => Hydroxyproline. Hydroxyproline + NAD+ <=> L-1-Pyrroline-3-hydroxy-5-carboxylate + NADH + H+ (R03291, EC 1.5.1.2). Catalysed by pyrroline-5-carboxylate reductase: proC.
L-1-Pyrroline-3-hydroxy-5-carboxylate => Hydroxyproline. Hydroxyproline + NADP+ <=> L-1-Pyrroline-3-hydroxy-5-carboxylate + NADPH + H+ (R03293, EC 1.5.1.2). Catalysed by pyrroline-5-carboxylate reductase: proC.

The pathway described above: Arginine and proline metabolism - Paenibacillus tundrae
KEGG pathway ptun00330
Class: Metabolism > Amino acid metabolism
